A KEGG organism pathway
Organism: Helicobacter cholecystus (Prokaryotes > Bacteria > Campylobacterota > Helicobacter)
The steps and any description are KEGG's general ones. This genome's genes are matched to them by orthology.

## Reactions
  L-Leucine <=> 4-Methyl-2-oxopentanoate. L-Leucine + 2-Oxoglutarate <=> 4-Methyl-2-oxopentanoate + L-Glutamate (R01090, EC 2.6.1.42). Catalysed by branched-chain amino acid aminotransferase: ilvE (NCTC13205_00556).
  L-Valine <=> 3-Methyl-2-oxobutanoic acid. L-Valine + 2-Oxoglutarate <=> 3-Methyl-2-oxobutanoic acid + L-Glutamate (R01214, EC 2.6.1.42). Catalysed by branched-chain amino acid aminotransferase: ilvE.
  L-Isoleucine <=> (S)-3-Methyl-2-oxopentanoic acid. L-Isoleucine + 2-Oxoglutarate <=> (S)-3-Methyl-2-oxopentanoic acid + L-Glutamate (R02199, EC 2.6.1.42). Catalysed by branched-chain amino acid aminotransferase: ilvE.

Name of this pathway: Valine, leucine and isoleucine degradation - Helicobacter cholecystus
KEGG pathway hcl00280
Class: Metabolism > Amino acid metabolism
